Organism: Populus trichocarpa
Source: PlantGSEA

Genes (2):
- Potri.006G008800
- Potri.016G015400

Gene list: KEGG_20S_PROTEASOME_SUBUNIT_ALPHA_3
20S proteasome subunit alpha 3
